Organism: Gallus gallus

Inferred computationally, by protein orthology, from the curated human pathway; names of forms and residue numbers follow that pathway's proteins.

Steps in order:

Step 1. TRAF6 binds to p75NTR:NRIF
Inputs: NGF ligand:p75NTR:NRIF [plasma membrane] + TRAF6 homotrimer [cytosol]
Outputs: NGF ligand:p75NTR:NRIF:TRAF6 [plasma membrane]
Where:
  NGF ligand:p75NTR:NRIF = complex of ITGB3BP, mature NGF homodimer:p75NTR
  mature NGF homodimer:p75NTR = complex of NGFR, mature beta-NGF homodimer
  mature beta-NGF homodimer = complex of 2 NGF
  TRAF6 homotrimer = complex of 3 TRAF6
  NGF ligand:p75NTR:NRIF:TRAF6 = complex of NGF ligand:p75NTR:NRIF, TRAF6 homotrimer
Evidence (PubMed): 14960584
Next: step 2
Leads on, in another pathway, to: Active JNK moves to the nucleus and phosphorylates different transcription factors

Step 2. gamma-secretase cleaves p75NTR, releasing NRIF and TRAF6
Inputs: NGF ligand:p75NTR:NRIF:TRAF6 [plasma membrane]
Outputs: ITGB3BP [cytosol] + TRAF6 homotrimer [cytosol] + mature NGF homodimer:p75NTR [plasma membrane]
Catalyst: gamma-secretase complex [plasma membrane], peptidase activity (EC 3.4)
Where:
  gamma-secretase complex = complex of NCSTN, Ghost homologue of PSENEN, LOC121107589, PSEN
  PSEN = any of PSEN2, PSEN1
  PSEN2 = complex of PSEN2(298-448), PSEN2(1-297)
  PSEN1 = complex of PSEN1(1-298), PSEN1(299-467)
Evidence (PubMed): 16630834
Next: step 3

Step 3. TRAF6 polyubiquitinates NRIF
Inputs: ITGB3BP + K63 linked polyubiquitin chain
Outputs: Ubiquitinated NRIF
Takes place in: cytosol
Catalyst: TRAF6 homotrimer, ubiquitin-protein transferase activity (EC 6.3.2.19)
Where:
  K63 linked polyubiquitin chain = complex of 63 ubiquitin
  ubiquitin = any of UBA52(1-76), ubiquitin (RPS27A), RPS27A(1-76)
  Ubiquitinated NRIF = complex of ITGB3BP, K63 linked polyubiquitin chain
Evidence (PubMed): 16252010
Next: step 5, step 4

Step 4. Polyubiquitinated NRIF binds to p62 (Sequestosome)
Inputs: Ubiquitinated NRIF + SQSTM1
Outputs: Ubiquitinated NRIF:Sequestosome
Takes place in: cytosol
Catalyst: SQSTM1, ubiquitin binding
Where:
  Ubiquitinated NRIF:Sequestosome = complex of ITGB3BP, SQSTM1, K63 linked polyubiquitin chain
Evidence (PubMed): 16252010

Step 5. Polyubiquitinated NRIF migrates to the nucleus
Inputs: Ubiquitinated NRIF:Sequestosome [cytosol]
Outputs: Ubiquitinated NRIF:Sequestosome [nucleoplasm]
Evidence (PubMed): 16630834

Participating genes (11): ITGB3BP, LOC121107589, NCSTN, NGF, NGFR, PSEN1, PSEN2, RPS27A, SQSTM1, TRAF6, UBA52

Name of the pathway: NRIF signals cell death from the nucleus
Reactome R-GGA-205043; GO: positive regulation of apoptotic process (GO:0043065)

Part of: Cell death signalling via NRAGE, NRIF and NADE

Evidence (PubMed): 15721744